A KEGG organism pathway
Organism: Pseudochrobactrum algeriensis (Prokaryotes > Bacteria > Alphaproteobacteria > Pseudochrobactrum)
Projected from a reference pathway through KEGG orthologs, so not all of it need apply to this organism.
Only part of this genome's gene assignments is listed here.

Genes:
- rpoB (KHQ08_11020): DNA-directed RNA polymerase subunit beta [K03043; EC 2.7.7.6]
- rpoC (KHQ08_11015): DNA-directed RNA polymerase subunit beta' [K03046; EC 2.7.7.6]
- rpoZ (KHQ08_06335): DNA-directed RNA polymerase subunit omega [K03060; EC 2.7.7.6]

Name of this pathway: RNA polymerase - Pseudochrobactrum algeriensis
KEGG pathway pscq03020
Class: Genetic Information Processing > Transcription
